A KEGG organism pathway
Organism: Suttonella sp. R2A3 (Prokaryotes > Bacteria > other Gammaproteobacteria > Suttonella)
Projected from a reference pathway through KEGG orthologs, so not all of it need apply to this organism.

## Interactions and regulation (reference wiring, genes placed by orthology)
L0B52_05155 [acrA] binds L0B52_05150 [acrB].
lpxA activates KDO2-lipid A.

## Genes
L0B52_08490: N-acetylmuramoyl-L-alanine amidase [K01448; EC 3.5.1.28]
L0B52_01950: N-acetylmuramoyl-L-alanine amidase [K01448; EC 3.5.1.28]
L0B52_08935: DegQ family serine endoprotease [K04771; EC 3.4.21.107]
L0B52_05915: thiol:disulfide interchange protein DsbA/DsbL [K03673; EC 1.8.4.15]
L0B52_05155: efflux RND transporter periplasmic adaptor subunit [K03585]
L0B52_05150: efflux RND transporter permease subunit [K18138]
lpxA (L0B52_01425): acyl-ACP--UDP-N-acetylglucosamine O-acyltransferase [K00677; EC 2.3.1.129]

The pathway described above: Cationic antimicrobial peptide (CAMP) resistance - Suttonella sp. R2A3
KEGG pathway sutr01503
Class: Human Diseases > Drug resistance: antimicrobial

Cationic antimicrobial peptides (CAMPs) play an important role in host defense against microbial infection and are key components of the innate immune response. These are found among all classes of life ranging from prokaryotes to humans. In addition to the natural peptides, thousands of synthetic variants have been produced. CAMPs weaken the integrity of the bacterial inner and outer membranes and subsequently kill bacterial cells. On the other hand, bacteria have developed a number of mechanisms against CAMPs. These resistance mechanisms include decreased affinity to CAMPs by substitution of anionic cell surface constituents with cationic molecules; biosynthesis and crosslinking of cell envelope components; external trapping mechanisms that bind or neutralize the CAMPs by direct secretion of proteins, or the release of CAMPs binding molecules from the host cell surface; membrane efflux pumps; and production of peptidases.
